Isopentenyl diphosphate biosynthesis via DXP pathway in Gluconacetobacter johannae

Class: Isoprenoid biosynthesis. Proteins placed by automatic annotation (unreviewed entries).

Sub-pathway: isopentenyl diphosphate from 1-deoxy-D-xylulose 5-phosphate
Step 1 of 6: 1-deoxy-D-xylulose-5-phosphate reductoisomerase (EC 1.1.1.267). Genes: dxr (HLH21_00860, A0A7W4J4T0)
  2-C-methyl-D-erythritol 4-phosphate + NADP(+) = 1-deoxy-D-xylulose 5-phosphate + NADPH + H(+) [RHEA:13717]
Step 3 of 6: 4-(cytidine 5'-diphospho)-2-C-methyl-D-erythritol kinase (EC 2.7.1.148). Genes: ispE (HLH21_16110, A0A7W4JA15)
  4-CDP-2-C-methyl-D-erythritol + ATP = 4-CDP-2-C-methyl-D-erythritol 2-phosphate + ADP + H(+) [RHEA:18437]
Step 4 of 6: 2-C-methyl-D-erythritol 2,4-cyclodiphosphate synthase (EC 4.6.1.12); 2-C-methyl-D-erythritol 4-phosphate cytidylyltransferase (EC 2.7.7.60). Genes: ispF (HLH21_00240, A0A7W4J492)
  4-CDP-2-C-methyl-D-erythritol 2-phosphate = 2-C-methyl-D-erythritol 2,4-cyclic diphosphate + CMP [RHEA:23864]
  2-C-methyl-D-erythritol 4-phosphate + CTP + H(+) = 4-CDP-2-C-methyl-D-erythritol + diphosphate [RHEA:13429]
Step 5 of 6: (E)-4-hydroxy-3-methylbut-2-enyl-diphosphate synthase (flavodoxin) (EC 1.17.7.3). Genes: ispG (HLH21_10700, A0A7W4J819)
  (2E)-4-hydroxy-3-methylbut-2-enyl diphosphate + oxidized [flavodoxin] + H2O + 2 H(+) = 2-C-methyl-D-erythritol 2,4-cyclic diphosphate + reduced [flavodoxin] [RHEA:43604]
Step 6 of 6: 4-hydroxy-3-methylbut-2-enyl diphosphate reductase (EC 1.17.7.4). Genes: ispH (HLH21_13440, A0A7W4J9F1)
  dimethylallyl diphosphate + 2 oxidized [2Fe-2S]-[ferredoxin] + H2O = (2E)-4-hydroxy-3-methylbut-2-enyl diphosphate + 2 reduced [2Fe-2S]-[ferredoxin] + 2 H(+) [RHEA:24825]
  isopentenyl diphosphate + 2 oxidized [2Fe-2S]-[ferredoxin] + H2O = (2E)-4-hydroxy-3-methylbut-2-enyl diphosphate + 2 reduced [2Fe-2S]-[ferredoxin] + 2 H(+) [RHEA:24488]
